Glycerol degradation via glycerol kinase pathway in Brassica napus

Class: Polyol metabolism. Proteins placed by automatic annotation (unreviewed entries).

Sub-pathway: sn-glycerol 3-phosphate from glycerol
Step 1 of 1: glycerol kinase (EC 2.7.1.30). Genes: BnaA02g19720D (GSBRNA2T00064232001, A0A078HL55), BnaC06g40550D (GSBRNA2T00068863001, A0A078HQ74)
  glycerol + ATP = sn-glycerol 3-phosphate + ADP + H(+) [RHEA:21644]
